One subsystem of EMBL GEMs Desulfuromonas acetoxidans DSM 684, a genome-scale metabolic model of Desulfuromonas acetoxidans DSM 684: 6 reactions and 5 genes.
The model file names no subsystems; reactions are grouped by the subsystem or pathway that their identifiers have in BiGG, VMH, KEGG or MetaCyc, so a group may be only a fragment of its pathway.

reaction | equation | compartment | EC | gene rule | PMID
Glucose 6 phosphate isomerase | D-Glucose 6-phosphate <=> Beta D glucose 6 phosphate | cytosol | 5.3.1.9 | WP_006001248.1 | -
Ribose-5-phosphate isomerase | Alpha-D-Ribose 5-phosphate <=> D-Ribulose 5-phosphate | cytosol | 5.3.1.6 | WP_005999707.1 | -
Ribulose 5-phosphate 3-epimerase | D-Ribulose 5-phosphate <=> D-Xylulose 5-phosphate | cytosol | 5.1.3.1 | WP_005997876.1 | -
Transketolase | Alpha-D-Ribose 5-phosphate + D-Xylulose 5-phosphate <=> Glyceraldehyde 3-phosphate + Sedoheptulose 7-phosphate | cytosol | 2.2.1.1 | WP_006003375.1 | -
Transaldolase | Glyceraldehyde 3-phosphate + Sedoheptulose 7-phosphate <=> D-Erythrose 4-phosphate + D-Fructose 6-phosphate | cytosol | 2.2.1.2 | WP_005997399.1 | -
Transketolase | D-Erythrose 4-phosphate + D-Xylulose 5-phosphate <=> D-Fructose 6-phosphate + Glyceraldehyde 3-phosphate | cytosol | 2.2.1.1 | WP_006003375.1 | -

Genes: WP_006001248.1, WP_005997876.1, WP_005999707.1, WP_005997399.1, WP_006003375.1

Subsystem: Pentose phosphate pathway